Organism: Williamsoniiplasma somnilux. Proteins placed by automatic annotation (unreviewed entries).

Sub-pathway: glycine from L-serine
Step 1 of 1: glycine hydroxymethyltransferase (EC 2.1.2.1). Genes: glyA (ESOMN_v1c06740, A0A2K8NZT3)
  (6R)-5,10-methylene-5,6,7,8-tetrahydrofolate + glycine + H2O = (6S)-5,6,7,8-tetrahydrofolate + L-serine [RHEA:15481]

Pathway: glycine biosynthesis (amino-acid biosynthesis) in Williamsoniiplasma somnilux.
